Vesicle trafficking > post-Golgi trafficking > clathrin coated vesicle (CCV) machinery > CCV plasma membrane detachment > dynamin (DRP2)
Arabidopsis thaliana, MapMan bin assignment (PLAZA 5.0)

Identifier: 22.3.1.9.1
Parent bin: Vesicle trafficking > post-Golgi trafficking > clathrin coated vesicle (CCV) machinery > CCV plasma membrane detachment

Genes assigned to this bin (2):
- DL3 (dynamin-like 3)
- ADL6 (dynamin-like protein 6)
